AGORA2 Clostridium citroniae WAL 17108, a genome-scale metabolic model of Clostridium citroniae WAL 17108: subsystems with one or two reactions

- Cholate [extracellular space] + NAD+ [cytosol] <-> 12-Dehydrocholate [extracellular space] + H+ [cytosol] + NADH [cytosol]. 12-alpha hydroxysteroid dehydrogenase, NAD+ dependent, cholate specific, encoded by 742733.3.peg.6068.
Subsystem: Bile acid metabolism

- 4-hydroxybenzoate + H+ <-> CO2 + Phenol in the cytosol. 4 hydroxybenzoate carboxy lyase phenol forming, encoded by g.27477.CDS.4601.
Subsystem: Aminobenzoate degradation

- 4-Aminobutanal + H2O + NAD+ -> 4-Aminobutanoate + 2 H+ + NADH in the cytosol. Aminobutyraldehyde Dehydrogenase (EC 1.2.1.-, 1.2.1.19, 1.2.1.3), encoded by g.27477.CDS.346.
Subsystem: Beta-alanine metabolism

- L-cysteinylglycine + H2O -> L-cysteine + Glycine in the cytosol. Alanyl Aminopeptidase (Cys-Gly) (EC 3.4.11.1, 3.4.11.2, 3.4.11.23, 3.4.13.-, 3.4.13.18), encoded by (g.27477.CDS.1778 or g.27477.CDS.5519) or (g.27477.CDS.4715 or g.27477.CDS.4082) or g.27477.CDS.2931.
- L-cysteinylglycine + L-glutamate -> Reduced glutathione + H2O in the cytosol. Gamma-glutamyltransferase (EC 2.3.2.2), no gene assigned.
Subsystem: Glutathione metabolism

- Holocarboxylase (biotin covalent bound to Lys residue of apoC) + ATP + Bicarbonate -> ADP + Carboxybiotin-carboxyl-carrier protein + H+ + phosphate in the cytosol. biotin-carboxyl-carrier-protein:carbon-dioxide ligase (ADP-forming), encoded by g.27477.CDS.5991 and g.27477.CDS.5862 and unknown gene and g.27477.CDS.5530.
- Biocytin + H2O -> Biotin + L-lysine in the cytosol. Biotinidase (Biotin) (EC 3.5.1.12), encoded by g.27477.CDS.2484 or g.27477.CDS.4208 or g.27477.CDS.1428 or g.27477.CDS.1453 or g.27477.CDS.1942.
Subsystem: Biotin metabolism

- Choline -> Acetaldehyde + trimethylamine in the cytosol. Choline-TMA lyase (EC 4.3.99.4), no gene assigned.
- H2O + Peptide-L-methionine + Oxidized thioredoxin <-> Peptide-L-methionine (R)-S-oxide + Reduced thioredoxin in the cytosol. Peptide-methionine thioredoxin-disulfide S-oxidoreductase, encoded by g.27477.CDS.3001.
Subsystem: Others

- 2-Carboxy-2,5-dihydro-5-oxofuran-2-acetate + H+ -> 5-Oxo-4,5-dihydrofuran-2-acetate + CO2 in the cytosol. 4-carboxymuconolactone decarboxylase (EC 4.1.1.44), encoded by g.27477.CDS.5161 or g.27477.CDS.1812 or g.27477.CDS.14.
- cis,cis-Muconate + H+ <-> mucolactone in the cytosol. muconate cycloisomerase (EC 5.5.1.1), encoded by g.27477.CDS.5049.
Subsystem: Benzoate degradation

- dTTP + D-Glucose 1-phosphate + H+ -> dTDP-glucose(2-) + Diphosphate in the cytosol. Glucose-1-Phosphate Thymidylyltransferase (EC 2.7.7.24), encoded by g.27477.CDS.4934.
- dTDP-glucose(2-) -> dTDP-4-dehydro-6-deoxy-alpha-D-glucose(2-) + H2O in the cytosol. DTDPglucose 4, 6-Dehydratase (EC 4.2.1.46), encoded by g.27477.CDS.4583 or g.27477.CDS.4284.
Subsystem: Nucleotide sugar metabolism

- H2O + Lactulose -> D-Fructose + D-Galactose in the cytosol. B-galactosidase (Lactulose), encoded by 742733.3.573_16.peg.
Subsystem: Heparan sulfate degradation

- ATP + L-glutamate + tRNA (Glu) -> AMP + L-Glutamyl-tRNA(Glu) + Diphosphate in the cytosol. Glutamyl-tRNA synthetase (EC 6.1.1.17), encoded by g.27477.CDS.5763.
Subsystem: tRNA Charging

- Hydrogen peroxide + H+ + NADH <-> 2 H2O + NAD+ in the cytosol. NADH peroxidase, encoded by g.27477.CDS.3039 or g.27477.CDS.3039.
Subsystem: Miscellaneous

- Isopentenyl diphosphate <-> Dimethylallyl diphosphate in the cytosol. Isopentenyl-Diphosphate D-Isomerase (EC 5.3.3.2), encoded by g.27477.CDS.1678.
- ATP + (R)-mevalonate -> (R)-5-phosphonatomevalonate(3-) + ADP + H+ in the cytosol. Mevalonate Kinase (ATP) Cytosol, encoded by g.27477.CDS.3329 or g.27477.CDS.4263.
Subsystem: Squalene and cholesterol synthesis

- L-cysteate(1-) + H+ -> CO2 + Taurine in the cytosol. 3-Sulfoalanine Carboxy-Lyase (EC 4.1.1.15, 4.1.1.29), encoded by g.27477.CDS.5786.
Subsystem: Taurine and hypotaurine metabolism

- GT1b + H2O -> N-acetylneuraminate + GD1b in the cytosol. Sialidase, Cytosol (Neu2), encoded by g.27477.CDS.2231 or g.27477.CDS.5263.
Subsystem: O-glycan degradation

- Menaquinol 8 [cytosol] + 2 Nitric oxide [extracellular space] -> H2O [extracellular space] + Menaquinone 8 [cytosol] + Nitrous oxide [extracellular space]. Nitric oxide reductase (Menaquinol), encoded by 742733.3.peg.1642 and 742733.3.peg.240 and 742733.3.peg.241.
Subsystem: Nitrogen metabolism

- 2-Methylnaphthalene + Fumarate -> Naphthyl-2-methyl-succinic acid in the cytosol. Spore photoproduct lyase (EC 4.1.99.-), encoded by g.27477.CDS.255.
- Naphthyl-2-methyl-succinic acid + Succinyl-CoA <-> Naphthyl-2-methyl-succinyl-CoA + Succinate in the cytosol. Acetyl-CoA:acetoacetyl-CoA transferase, alpha subunit (EC 2.8.3.8) (EC 2.8.3.-), encoded by unknown gene and (g.27477.CDS.5017 or g.27477.CDS.2212).
Subsystem: Naphthalene degradation

- H2O + Diphosphate -> H+ + 2 phosphate in the cytosol. Inorganic Diphosphatase (EC 3.6.1.1), encoded by g.27477.CDS.4552.
Subsystem: Oxidative phosphorylation

- NAD+ + All-trans-Retinol <-> H+ + NADH + All-trans-Retinal in the cytosol. Retinol Dehydrogenase (All-Trans) (EC 1.1.1.1, 1.1.1.105), encoded by g.27477.CDS.2156 or g.27477.CDS.633 or g.27477.CDS.1978 or g.27477.CDS.4464 or g.27477.CDS.817 or g.27477.CDS.2649 or g.27477.CDS.2378 or g.27477.CDS.4503.
Subsystem: Vitamin A metabolism

- ATP + Lipoate <-> lipoyl-AMP(1-) + Diphosphate in the cytosol. RE1944 (EC 2.3.1.65), encoded by g.27477.CDS.2274.
Subsystem: Lipoate metabolism

- H2O + Sedoheptulose 1,7-bisphosphate -> phosphate + Sedoheptulose 7-phosphate in the cytosol. Sedoheptulose 1,7-bisphosphate 1-phosphohydrolase, encoded by g.27477.CDS.5172 or g.27477.CDS.2202 or g.27477.CDS.4691.
Subsystem: Carbon fixation in photosynthetic organisms

- Isochorismate -> Pyruvate + Salicylic acid, o-Hydroxybenzoic acid in the cytosol. Isochorismate pyruvate-lyase (salicylate-forming) (EC 4.1.99.-), encoded by g.27477.CDS.255.
Subsystem: Biosynthesis of siderophore group nonribosomal peptides

- ATP + H2O + Selenide -> AMP + phosphate + Selenophosphate in the cytosol. Selenophosphate Synthase (EC 2.7.9.3), encoded by g.27477.CDS.1697 or g.27477.CDS.5789.
Subsystem: Selenoamino acid metabolism

- 2 H+ + 2 superoxide -> Hydrogen peroxide + O2 in the cytosol. Superoxide Dismutase (EC 1.15.1.1), encoded by g.27477.CDS.1936 or g.27477.CDS.5217.
- Hydrogen peroxide + Reduced thioredoxin -> 2 H2O + Oxidized thioredoxin in the cytosol. hydrogen peroxide reductase (thioredoxin) (EC 1.11.1.7), encoded by g.27477.CDS.4424 or g.27477.CDS.214.
Subsystem: ROS detoxification

- 3beta-hydroxyandrost-5-en-17-one 3-sulfate(1-) + H2O -> 3beta-hydroxyandrost-5-en-17-one + H+ + sulfate in the cytosol. Steryl-Sulfatase (EC 3.1.6.2), encoded by g.27477.CDS.3850 or g.27477.CDS.1585 or g.27477.CDS.3467 or g.27477.CDS.5315.
Subsystem: Steroid metabolism

- NAD+ + 5beta-cholestane-3alpha,7alpha,26-triol <-> H+ + NADH + 3alpha,7alpha-dihydroxy-5beta-cholestan-26-al in the cytosol. Alcohol Dehydrogenase Bile Acid Biosynthesis, encoded by g.27477.CDS.4503 or g.27477.CDS.2649 or g.27477.CDS.2378 or g.27477.CDS.1978 or g.27477.CDS.817 or g.27477.CDS.4464 or g.27477.CDS.2156 or g.27477.CDS.633.
Subsystem: Bile acid synthesis